206043.3 (emmamglass/ProbioticsAndWomensHealth): Taurine and hypotaurine metabolism
Organism: Actinomyces oricola
3 reactions and 3 genes.
The model file names no subsystems; reactions are grouped by the subsystem or pathway that their identifiers have in BiGG, VMH, KEGG or MetaCyc, so a group may be only a fragment of its pathway.
The model names genes by KEGG entries, such as hpaz:K756_11830. These are probably homologs, not this organism's own genes.

reaction | equation | compartment | EC | gene rule | PMID
rxn06025_c: (5-L-Glutamyl)-Peptide:Taurine 5-Glutamyltransferase | Taurine + (5-L-Glutamyl)-peptide ⇌ 5-Glutamyl-taurine + Peptide | cytosol | 2.3.2.2 | hpaz:K756_11830 | -
rxn34299_c: Acetate Kinase (Ec:2.7.2.1) | ATP + Acetate ⇌ ADP + Acetylphosphate | cytosol | 2.7.2.1, 2.7.2.15 | aos:AXE84_01730 | -
rxn34298_c: Acetyl-Coa:Phosphate Acetyltransferase | Phosphate + Acetyl-CoA ⇌ CoA + Acetylphosphate | cytosol | 2.3.1.8 | acto:C3V41_00165 | -

Genes: hpaz:K756_11830, aos:AXE84_01730, acto:C3V41_00165